L-methionine biosynthesis via salvage pathway in Pomacea canaliculata

Class: Amino-acid biosynthesis. Proteins placed by automatic annotation (unreviewed entries).

Sub-pathway: S-methyl-5-thio-alpha-D-ribose 1-phosphate from S-methyl-5'-thioadenosine (phosphorylase route)
Step 1 of 1: S-methyl-5'-thioadenosine phosphorylase (EC 2.4.2.28). Genes: C0Q70_16853 (A0A2T7NQY1)
  S-methyl-5'-thioadenosine + phosphate = 5-(methylsulfanyl)-alpha-D-ribose 1-phosphate + adenine [RHEA:11852]

Sub-pathway: L-methionine from S-methyl-5-thio-alpha-D-ribose 1-phosphate
Step 1 of 6: S-methyl-5-thioribose-1-phosphate isomerase (EC 5.3.1.23). Genes: C0Q70_16621 (A0A2T7NQD2)
  5-(methylsulfanyl)-alpha-D-ribose 1-phosphate = 5-(methylsulfanyl)-D-ribulose 1-phosphate [RHEA:19989]
Step 2 of 6: methylthioribulose 1-phosphate dehydratase (EC 4.2.1.109). Genes: C0Q70_05173 (A0A2T7PKF6)
  5-(methylsulfanyl)-D-ribulose 1-phosphate = 5-methylsulfanyl-2,3-dioxopentyl phosphate + H2O [RHEA:15549]
Step 3 of 6: acireductone synthase (EC 3.1.3.77). Genes: C0Q70_13562 (A0A2T7NXK5)
  5-methylsulfanyl-2,3-dioxopentyl phosphate + H2O = 1,2-dihydroxy-5-(methylsulfanyl)pent-1-en-3-one + phosphate [RHEA:21700]
Step 5 of 6: acireductone dioxygenase (Fe(2+)-requiring) (EC 1.13.11.54); acireductone dioxygenase (Ni(2+)-requiring) (EC 1.13.11.53). Genes: C0Q70_16032 (A0A2T7NNQ2), C0Q70_08041 (A0A2T7PGP4)
  1,2-dihydroxy-5-(methylsulfanyl)pent-1-en-3-one + O2 = 4-methylsulfanyl-2-oxobutanoate + formate + 2 H(+) [RHEA:24504]
  1,2-dihydroxy-5-(methylsulfanyl)pent-1-en-3-one + O2 = 3-(methylsulfanyl)propanoate + CO + formate + 2 H(+) [RHEA:14161]
